Protein lipoylation via endogenous pathway in Thermoproteus uzoniensis 768-20

Class: Protein modification. Proteins placed by automatic annotation (unreviewed entries).

Sub-pathway: protein N(6)-(lipoyl)lysine from octanoyl-[acyl-carrier-protein]
Step 1 of 2: lipoyl(octanoyl) transferase (EC 2.3.1.181). Genes: lipB (TUZN_1031, F2L6B6)
  octanoyl-[ACP] + L-lysyl-[protein] = N(6)-octanoyl-L-lysyl-[protein] + holo-[ACP] + H(+) [RHEA:17665]
Step 2 of 2: lipoyl synthase (EC 2.8.1.8). Genes: lipA (TUZN_1026, F2L6B1)
  [[Fe-S] cluster scaffold protein carrying a second [4Fe-4S](2+) cluster] + N(6)-octanoyl-L-lysyl-[protein] + 2 oxidized [2Fe-2S]-[ferredoxin] + 2 S-adenosyl-L-methionine + 4 H(+) = [[Fe-S] cluster scaffold protein] + N(6)-[(R)-dihydrolipoyl]-L-lysyl-[protein] + 4 Fe(3+) + 2 hydrogen sulfide + 2 5'-deoxyadenosine + 2 L-methionine + 2 reduced [2Fe-2S]-[ferredoxin] [RHEA:16585]
